A KEGG organism pathway
Organism: Scedosporium apiospermum (Eukaryotes > Fungi > Ascomycetes > Sordariomycetes)
Derived from the reference map by orthology, which does not show that the pathway is active here.

Reactions:
Dolichyl phosphate D-mannose + [Protein]-L-serine => (Man)1 (Ser/Thr)1. Dolichyl phosphate D-mannose + [Protein]-L-serine <=> Dolichyl phosphate + G13027 (R07620, EC 2.4.1.109). Catalysed by dolichyl-phosphate-mannose-protein mannosyltransferase: SAPIO_CDS5099, SAPIO_CDS5169, SAPIO_CDS3617.

This pathway is Mannose type O-glycan biosynthesis - Scedosporium apiospermum.
KEGG pathway sapo00515
Class: Metabolism > Glycan biosynthesis and metabolism

Biosynthesis of mammalian O-mannosyl glycans is initiated by the transfer of mannose from mannose-P-Dol to serine or threonine residue, followed by extensions with N-acetylglucosamine (GlcNAc) and galactose (Gal) to generate core M1, M2 and M3 glycans. Core M1 and M2 glycans can then be further attached by fucose residues, sialic acid terminals and sulfatded glucuroinc acid terminals. Core M3 glycan is involved in the synthesis of alpha-dystroglycan, a heavily glycosylated protein found in muscle and brain tissues. Core M3 glycan contains a tandem repeat of ribitol 5-phosphate (Rbo5P) and -alpha3-GlcA-beta3-Xyl- repeating structures. Defects of genes encoding core glycans and modified core M3 glycans are associated with various congenital diseases, such as muscular dystrophies caused by reduced O-mannosylation of alpha-dystroglycan in skeletal muscles.
